Pathway: Progesterone-mediated oocyte maturation - Chaetura pelagica (chimney swift)
KEGG pathway cpea04914
Organism: Chaetura pelagica (chimney swift) (Eukaryotes > Animals > Birds > other Neoaves)
Derived from the reference map by orthology, which does not show that the pathway is active here.
Class: Organismal Systems > Endocrine system

Xenopus oocytes are naturally arrested at G2 of meiosis I. Exposure to either insulin/IGF-1 or the steroid hormone progesterone breaks this arrest and induces resumption of the two meiotic division cycles and maturation of the oocyte into a mature, fertilizable egg. This process is termed oocyte maturation. The transition is accompanied by an increase in maturation promoting factor (MPF or Cdc2/cyclin B) which precedes germinal vesicle breakdown (GVBD). Most reports point towards the Mos-MEK1-ERK2 pathway [where ERK is an extracellular signal-related protein kinase, MEK is a MAPK/ERK kinase and Mos is a p42(MAPK) activator] and the polo-like kinase/CDC25 pathway as responsible for the activation of MPF in meiosis, most likely triggered by a decrease in cAMP.

[Interactions and regulation (reference wiring, genes placed by orthology)]
SPDYA/104394841 [SPDY] activates CDK1.
GNAI2/GNAI1/104394603 [GNAI] inhibits ADCY1 group (ADCY1, ADCY2, ADCY3, ADCY5, ADCY7, ADCY8, ADCY9).
ADCY1 group is linked to PRKACB via 3',5'-Cyclic AMP.
AURKA activates CPEB3 group (CPEB3, CPEB1, CPEB4, CPEB2) by phosphorylation.
HSP90AA1/HSP90AB1 activates MOS.
MOS activates MAP2K1 by phosphorylation.
MAP2K1 activates MAPK1 by phosphorylation.
MAPK1 activates RPS6KA1 group (RPS6KA1, RPS6KA2, RPS6KA6, RPS6KA3) by phosphorylation.
RPS6KA1 group activates BUB1 by phosphorylation.
BUB1 acts indirectly on MAD1L1/MAD2L1/MAD2L2.
MAD1L1/MAD2L1/MAD2L2 inhibits FZR1.
FZR1 acts indirectly on ANAPC1 group (ANAPC1, ANAPC2, CDC27, ANAPC4, ANAPC5, CDC16, ANAPC7, CDC23, ANAPC10, ANAPC13, ANAPC16).
PLK1 activates CDC25A by phosphorylation.
CDC25A activates CDK1 by dephosphorylation.
104394306 [INS] activates IGF1R.
IGF1R acts indirectly on PIK3R1 group (PIK3R1, PIK3R3, PIK3R2, PIK3CA, PIK3CB, PIK3CD) and KRAS.
PIK3R1 group is linked to AKT3/AKT1 via Phosphatidylinositol-3,4,5-trisphosphate/1-Phosphatidyl-1D-myo-inositol 3,4-bisphosphate.
AKT3/AKT1 activates PDE3B by phosphorylation.
KRAS activates BRAF/RAF1.
IGF1 activates IGF1R.
CCNB1 binds CDK1.

[Genes]
PIK3R1 (104395652): phosphatidylinositol 3-kinase regulatory subunit alpha isoform X1 [K02649]
PIK3R3 (104396688): phosphatidylinositol 3-kinase regulatory subunit gamma [K02649]
PIK3R2 (104388868): phosphatidylinositol 3-kinase regulatory subunit beta [K02649]
PIK3CA (104390114): phosphatidylinositol 4,5-bisphosphate 3-kinase catalytic subunit alpha isoform [K00922; EC 2.7.1.153]
PIK3CB (104395385): phosphatidylinositol 4,5-bisphosphate 3-kinase catalytic subunit beta isoform [K00922; EC 2.7.1.153]
PIK3CD (104395456): phosphatidylinositol 4,5-bisphosphate 3-kinase catalytic subunit delta isoform [K00922; EC 2.7.1.153]
MAPK10 (104385199): mitogen-activated protein kinase 10 isoform X1 [K04440; EC 2.7.11.24]
MAPK8 (104391113): mitogen-activated protein kinase 8 isoform X1 [K04440; EC 2.7.11.24]
MAPK9 (104386555): mitogen-activated protein kinase 9 isoform X1 [K04440; EC 2.7.11.24]
MAPK14 (104387234): mitogen-activated protein kinase 14 [K04441; EC 2.7.11.24]
104387330: mitogen-activated protein kinase 13-like [K04441; EC 2.7.11.24]
MAPK11 (104393872): mitogen-activated protein kinase 11 [K04441; EC 2.7.11.24]
MAPK12 (104393877): mitogen-activated protein kinase 12 [K04441; EC 2.7.11.24]
104394603: guanine nucleotide-binding protein G(k) subunit alpha-like [K04630]
GNAI2 (104387109): guanine nucleotide-binding protein G(i) subunit alpha-2 [K04630]
GNAI1 (104392396): guanine nucleotide-binding protein G(i) subunit alpha-1 [K04630]
ADCY1 (104392180): LOW QUALITY PROTEIN: adenylate cyclase type 1 [K08041; EC 4.6.1.1]
ADCY2 (104398276): adenylate cyclase type 2 [K08042; EC 4.6.1.1]
ADCY3 (104392793): adenylate cyclase type 3 [K08043; EC 4.6.1.1]
ADCY5 (104387452): LOW QUALITY PROTEIN: adenylate cyclase type 5 [K08045; EC 4.6.1.1]
ADCY7 (104388571): adenylate cyclase type 7 [K08047; EC 4.6.1.1]
ADCY8 (104392847): adenylate cyclase type 8 [K08048; EC 4.6.1.1]
ADCY9 (104386813): adenylate cyclase type 9 [K08049; EC 4.6.1.1]
PRKACB (104396726): cAMP-dependent protein kinase catalytic subunit beta isoform X1 [K04345; EC 2.7.11.11]
AURKA (104389625): aurora kinase A [K11481; EC 2.7.11.1]
CPEB3 (104390839): cytoplasmic polyadenylation element-binding protein 3 [K02602]
CPEB1 (104396111): cytoplasmic polyadenylation element-binding protein 1 isoform X1 [K02602]
CPEB4 (104392561): cytoplasmic polyadenylation element-binding protein 4 [K02602]
CPEB2 (104393618): cytoplasmic polyadenylation element-binding protein 2 [K02602]
104394841: speedy protein 1-A-like [K08694]
SPDYA (104395313): speedy protein A [K08694]
CDK1 (104386261): cyclin-dependent kinase 1 isoform X1 [K02087; EC 2.7.11.22, 2.7.11.23]
CCNA1 (104389385): cyclin-A1 [K06627]
CCNA2 (104389561): cyclin-A2 [K06627]
MOS (104395709): proto-oncogene serine/threonine-protein kinase mos [K04367; EC 2.7.11.1]
HSP90AA1 (104389057): heat shock protein HSP 90-alpha [K04079]
HSP90AB1 (104396256): LOW QUALITY PROTEIN: heat shock protein HSP 90-beta [K04079]
MAP2K1 (104386653): dual specificity mitogen-activated protein kinase kinase 1 [K04368; EC 2.7.12.2]
MAPK1 (104388745): mitogen-activated protein kinase 1 [K04371; EC 2.7.11.24]
RPS6KA1 (104394122): LOW QUALITY PROTEIN: ribosomal protein S6 kinase alpha-1 [K04373; EC 2.7.11.1]
RPS6KA2 (104386969): ribosomal protein S6 kinase alpha-2 isoform X1 [K04373; EC 2.7.11.1]
RPS6KA6 (104387789): ribosomal protein S6 kinase alpha-6 [K04373; EC 2.7.11.1]
RPS6KA3 (104388312): ribosomal protein S6 kinase alpha-3 [K04373; EC 2.7.11.1]
CCNB1 (104395685): G2/mitotic-specific cyclin-B1 [K05868]
CCNB2 (104385997): G2/mitotic-specific cyclin-B2 [K21770]
STK10 (104392644): LOW QUALITY PROTEIN: serine/threonine-protein kinase 10 [K08837; EC 2.7.11.1]
PLK1 (104393127): serine/threonine-protein kinase PLK1 [K06631; EC 2.7.11.21]
CDC25A (104398438): M-phase inducer phosphatase 1 [K06645; EC 3.1.3.48]
104394306: insulin [K04526]
IGF1 (104396024): insulin-like growth factor I [K05459]
IGF1R (104386703): insulin-like growth factor 1 receptor [K05087; EC 2.7.10.1]
AKT3 (104394936): RAC-gamma serine/threonine-protein kinase [K04456; EC 2.7.11.1]
AKT1 (104387153): RAC-alpha serine/threonine-protein kinase isoform X1 [K04456; EC 2.7.11.1]
PDE3B (104385783): cGMP-inhibited 3',5'-cyclic phosphodiesterase B [K13296; EC 3.1.4.17]
KRAS (104386764): GTPase KRas isoform X1 [K07827]
BRAF (104396045): serine/threonine-protein kinase B-raf isoform X1 [K04365; EC 2.7.11.1]
RAF1 (104398706): RAF proto-oncogene serine/threonine-protein kinase isoform X1 [K04366; EC 2.7.11.1]
BUB1 (104395312): mitotic checkpoint serine/threonine-protein kinase BUB1 [K02178; EC 2.7.11.1]
MAD1L1 (104393757): mitotic spindle assembly checkpoint protein MAD1 [K06679]
MAD2L1 (104389567): mitotic spindle assembly checkpoint protein MAD2A [K02537]
MAD2L2 (104395437): mitotic spindle assembly checkpoint protein MAD2B [K13728]
FZR1 (104393882): fizzy-related protein homolog isoform X1 [K03364]
ANAPC1 (104395016): anaphase-promoting complex subunit 1 [K03348]
ANAPC2 (104385843): anaphase-promoting complex subunit 2 [K03349]
CDC27 (104397956): LOW QUALITY PROTEIN: cell division cycle protein 27 homolog [K03350]
ANAPC4 (104397345): anaphase-promoting complex subunit 4 [K03351]
ANAPC5 (104389415): anaphase-promoting complex subunit 5 isoform X1 [K03352]
CDC16 (104389015): cell division cycle protein 16 homolog [K03353]
ANAPC7 (104389438): anaphase-promoting complex subunit 7 [K03354]
CDC23 (104385084): cell division cycle protein 23 homolog [K03355]
ANAPC10 (104398782): anaphase-promoting complex subunit 10 [K03357]
ANAPC13 (104385089): anaphase-promoting complex subunit 13 [K12456]
ANAPC16 (104387614): anaphase-promoting complex subunit 16 isoform X1 [K25229]
